# Protein biosynthesis > ribosome biogenesis > small ribosomal subunit (SSU) > SSU proteome > component RPS10

Organism: Selaginella moellendorffii
Source: MapMan bin assignment (PLAZA 5.0)

Genes assigned to this bin (1):
- SMO118G0336

Identifier: 17.1.3.1.11
Parent bin: Protein biosynthesis > ribosome biogenesis > small ribosomal subunit (SSU) > SSU proteome
